Organism: Oropetium thomaeum
Source: MapMan bin assignment (PLAZA 5.0)

Genes assigned to this bin (1):
- Ot_Chr4_g25871

MapMan bin: Protein modification > ADP-ribosylation > poly(ADP-ribose) glycohydrolase (PARG)
Identifier: 18.5.2
Parent bin: Protein modification > ADP-ribosylation
